L-valine biosynthesis in Caldibacillus thermoamylovorans

Class: Amino-acid biosynthesis. Proteins placed by automatic annotation (unreviewed entries).

Sub-pathway: L-valine from pyruvate
Step 1 of 4: acetolactate synthase (EC 2.2.1.6). Genes: ilvB (BT1A1_2665, A0A090IWK1), ilvH (BT1A1_2666, A0A090IXN4)
  2 pyruvate + H(+) = (2S)-2-acetolactate + CO2 [RHEA:25249]
Step 2 of 4: ketol-acid reductoisomerase (NADP(+)) (EC 1.1.1.86); ketol-acid reductoisomerase [NAD(P)(+)] (EC 1.1.1.383). Genes: ilvC (BT1A1_2667, A0A090J1H3)
  (2R)-2,3-dihydroxy-3-methylbutanoate + NADP(+) = (2S)-2-acetolactate + NADPH + H(+) [RHEA:22068]
  (2R,3R)-2,3-dihydroxy-3-methylpentanoate + NADP(+) = (S)-2-ethyl-2-hydroxy-3-oxobutanoate + NADPH + H(+) [RHEA:13493]
Step 3 of 4: dihydroxy-acid dehydratase (EC 4.2.1.9). Genes: ilvD (BT1A1_1655, A0A090IYJ6)
  (2R,3R)-2,3-dihydroxy-3-methylpentanoate = (S)-3-methyl-2-oxopentanoate + H2O [RHEA:27694]
  (2R)-2,3-dihydroxy-3-methylbutanoate = 3-methyl-2-oxobutanoate + H2O [RHEA:24809]
Step 4 of 4: branched-chain-amino-acid transaminase (EC 2.6.1.42). Genes: ilvE1 (BT1A1_1770, A0A090IU52), ilvE3 (BT1A1_2611, A0A090KUP8)
  L-leucine + 2-oxoglutarate = 4-methyl-2-oxopentanoate + L-glutamate [RHEA:18321]
  L-isoleucine + 2-oxoglutarate = (S)-3-methyl-2-oxopentanoate + L-glutamate [RHEA:24801]
  L-valine + 2-oxoglutarate = 3-methyl-2-oxobutanoate + L-glutamate [RHEA:24813]
